(S)-3-hydroxy-3-methylglutaryl-CoA degradation in Anopheles melas

Class: Metabolic intermediate metabolism. Proteins placed by automatic annotation (unreviewed entries).

Sub-pathway: acetoacetate from (S)-3-hydroxy-3-methylglutaryl-CoA
Step 1 of 1: hydroxymethylglutaryl-CoA lyase (EC 4.1.3.4). Genes: AMEC019650 (A0A182UFV3)
  (3S)-3-hydroxy-3-methylglutaryl-CoA = acetoacetate + acetyl-CoA [RHEA:24404]
